L-serine biosynthesis in Bacillus manliponensis

Class: Amino-acid biosynthesis. Proteins placed by automatic annotation (unreviewed entries).

Sub-pathway: L-serine from 3-phospho-D-glycerate
Step 1 of 3: phosphoglycerate dehydrogenase (EC 1.1.1.95); 2-oxoglutarate reductase (EC 1.1.1.399). Genes: BAMA_08090 (A0A073JSE7)
  (2R)-3-phosphoglycerate + NAD(+) = 3-phosphooxypyruvate + NADH + H(+) [RHEA:12641]
  (R)-2-hydroxyglutarate + NAD(+) = 2-oxoglutarate + NADH + H(+) [RHEA:49612]
Step 2 of 3: phosphoserine transaminase (EC 2.6.1.52). Genes: serC (BAMA_08085, A0A073K6W9)
  O-phospho-L-serine + 2-oxoglutarate = 3-phosphooxypyruvate + L-glutamate [RHEA:14329]
  4-(phosphooxy)-L-threonine + 2-oxoglutarate = (R)-3-hydroxy-2-oxo-4-phosphooxybutanoate + L-glutamate [RHEA:16573]
